MapMan bin: Cell cycle organisation > DNA replication > elongation > DNA-tracking platform > PCNA sliding clamp loader complex > component RFC4
Species: Capsicum annuum
Database: MapMan bin assignment (PLAZA 5.0)
Identifier: 13.2.3.4.2.4
Parent bin: Cell cycle organisation > DNA replication > elongation > DNA-tracking platform > PCNA sliding clamp loader complex

Genes assigned to this bin (1):
- CAN.G208.18
